Organism: Cyprinus carpio. Proteins placed by automatic annotation (unreviewed entries).

Sub-pathway: (S)-allantoin from urate
Step 1 of 3: factor independent urate hydroxylase (EC 1.7.3.3). Genes: ENSCCRG00010009840.1 (A0A8C1IUP5), LOC109098556 (A0A8C1RSW7)
  urate + O2 + H2O = 5-hydroxyisourate + H2O2 [RHEA:21368]
Step 3 of 3: 2-oxo-4-hydroxy-4-carboxy-5-ureidoimidazoline decarboxylase (EC 4.1.1.97). Genes: urad (A0A8C1GHA8), LOC122135352 (A0A8C1NT17)
  5-hydroxy-2-oxo-4-ureido-2,5-dihydro-1H-imidazole-5-carboxylate + H(+) = (S)-allantoin + CO2 [RHEA:26301]

Pathway: urate degradation (purine metabolism) in Cyprinus carpio.
